A KEGG organism pathway
Organism: Phytobacter sp. MRY16-398 (Prokaryotes > Bacteria > Enterobacteria > Phytobacter)
Derived from the reference map by orthology, which does not show that the pathway is active here.

[Reaction sequence 1]
Step 1: 5-Phospho-alpha-D-ribose 1-diphosphate <=> 1-(5-Phospho-D-ribosyl)-ATP. 1-(5-Phospho-D-ribosyl)-ATP + Diphosphate <=> ATP + 5-Phospho-alpha-D-ribose 1-diphosphate (R01071, EC 2.4.2.17). Catalysed by ATP phosphoribosyltransferase: hisG (MRY16398_18260).
Step 2: 1-(5-Phospho-D-ribosyl)-ATP => Phosphoribosyl-AMP. 1-(5-Phospho-D-ribosyl)-ATP + H2O <=> Phosphoribosyl-AMP + Diphosphate (R04035, EC 3.6.1.31). Catalysed by phosphoribosyl-AMP cyclohydrolase / phosphoribosyl-ATP pyrophosphohydrolase: hisE (MRY16398_18190).
Step 3: Phosphoribosyl-AMP => 5-(5-Phospho-D-ribosylaminoformimino)-1-(5-phosphoribosyl)-imidazole-4-carboxamide. Phosphoribosyl-AMP + H2O <=> 5-(5-Phospho-D-ribosylaminoformimino)-1-(5-phosphoribosyl)-imidazole-4-carboxamide (R04037, EC 3.5.4.19). Catalysed by phosphoribosyl-AMP cyclohydrolase / phosphoribosyl-ATP pyrophosphohydrolase: hisE.
Step 4: 5-(5-Phospho-D-ribosylaminoformimino)-1-(5-phosphoribosyl)-imidazole-4-carboxamide <=> N-(5'-Phospho-D-1'-ribulosylformimino)-5-amino-1-(5''-phospho-D-ribosyl)-4-imidazolecarboxamide (R04640, EC 5.3.1.16). Catalysed by phosphoribosylformimino-5-aminoimidazole carboxamide ribotide isomerase: hisA (MRY16398_18210).
Step 5: N-(5'-Phospho-D-1'-ribulosylformimino)-5-amino-1-(5''-phospho-D-ribosyl)-4-imidazolecarboxamide => D-erythro-1-(Imidazol-4-yl)glycerol 3-phosphate. N-(5'-Phospho-D-1'-ribulosylformimino)-5-amino-1-(5''-phospho-D-ribosyl)-4-imidazolecarboxamide + L-Glutamine <=> D-erythro-1-(Imidazol-4-yl)glycerol 3-phosphate + 1-(5'-Phosphoribosyl)-5-amino-4-imidazolecarboxamide + L-Glutamate (R04558, EC 4.3.2.10). Catalysed by imidazole glycerol-phosphate synthase subunit HisF: hisF (MRY16398_18200); imidazole glycerol-phosphate synthase subunit HisH: hisH (MRY16398_18220).
Step 6: D-erythro-1-(Imidazol-4-yl)glycerol 3-phosphate => 3-(Imidazol-4-yl)-2-oxopropyl phosphate. D-erythro-1-(Imidazol-4-yl)glycerol 3-phosphate <=> 3-(Imidazol-4-yl)-2-oxopropyl phosphate + H2O (R03457, EC 4.2.1.19). Catalysed by imidazoleglycerol-phosphate dehydratase / histidinol-phosphatase: hisB (MRY16398_18230).
Step 7: 3-(Imidazol-4-yl)-2-oxopropyl phosphate <=> L-Histidinol phosphate. L-Histidinol phosphate + 2-Oxoglutarate <=> 3-(Imidazol-4-yl)-2-oxopropyl phosphate + L-Glutamate (R03243, EC 2.6.1.9). Catalysed by histidinol-phosphate aminotransferase: hisC (MRY16398_22300), hisC (MRY16398_18240).
Step 8: L-Histidinol phosphate => L-Histidinol. L-Histidinol phosphate + H2O <=> L-Histidinol + Orthophosphate (R03013, EC 3.1.3.15). Catalysed by imidazoleglycerol-phosphate dehydratase / histidinol-phosphatase: hisB; histidinol-phosphatase: MRY16398_23390.
Step 9: L-Histidinol => L-Histidinal. L-Histidinol + NAD+ <=> L-Histidinal + NADH + H+ (R03012, EC 1.1.1.23). Catalysed by histidinol dehydrogenase: hisD (MRY16398_18250).
Step 10: L-Histidinal => L-Histidine. L-Histidinal + H2O + NAD+ <=> L-Histidine + NADH + H+ (R01163, EC 1.1.1.23). Catalysed by histidinol dehydrogenase: hisD.

[Reaction sequence 2]
Step 1: L-Histidine => Urocanate. L-Histidine <=> Urocanate + Ammonia (R01168, EC 4.3.1.3). Catalysed by histidine ammonia-lyase: hutH (MRY16398_22280).
Step 2: Urocanate => 4-Imidazolone-5-propanoate. 4-Imidazolone-5-propanoate <=> Urocanate + H2O (R02914, EC 4.2.1.49). Catalysed by urocanate hydratase: hutU (MRY16398_22290).
Step 3: 4-Imidazolone-5-propanoate => N-Formimino-L-glutamate. 4-Imidazolone-5-propanoate + H2O <=> N-Formimino-L-glutamate (R02288, EC 3.5.2.7). Catalysed by imidazolonepropionase: hutI (MRY16398_22210).
Step 4: N-Formimino-L-glutamate => N-Formyl-L-glutamate. N-Formimino-L-glutamate + H2O <=> N-Formyl-L-glutamate + Ammonia (R02286, EC 3.5.3.13). Catalysed by formimidoylglutamate deiminase: MRY16398_22230.
Step 5: N-Formyl-L-glutamate => L-Glutamate. N-Formyl-L-glutamate + H2O <=> Formate + L-Glutamate (R00525, EC 3.5.1.68). Catalysed by N-formylglutamate deformylase: hutG (MRY16398_22200).

[Further reactions]
* Imidazole-4-acetaldehyde => Imidazole-4-acetate. Imidazole-4-acetaldehyde + NAD+ + H2O <=> Imidazole-4-acetate + NADH + H+ (R04065, EC 1.2.1.3). Catalysed by aldehyde dehydrogenase (NAD+): MRY16398_27620.

This pathway is Histidine metabolism - Phytobacter sp. MRY16-398.
KEGG pathway mety00340
Class: Metabolism > Amino acid metabolism

[Modules complete in this genome]
* Histidine biosynthesis, PRPP => histidine (M00026)
* Histidine degradation, histidine => N-formiminoglutamate => glutamate (M00045)
